UMP biosynthesis via de novo pathway in Luteimonas marina

Class: Pyrimidine metabolism. Proteins placed by automatic annotation (unreviewed entries).

Sub-pathway: (S)-dihydroorotate from bicarbonate
Step 1 of 3: carbamoyl-phosphate synthase (glutamine-hydrolyzing) (EC 6.3.5.5); glutaminase (EC 3.5.1.2). Genes: carA (FQY83_02315, A0A5C5UC00)
  hydrogencarbonate + L-glutamine + 2 ATP + H2O = carbamoyl phosphate + L-glutamate + 2 ADP + phosphate + 2 H(+) [RHEA:18633]
  L-glutamine + H2O = L-glutamate + NH4(+) [RHEA:15889]
Step 1 of 3: carbamoyl-phosphate synthase (glutamine-hydrolyzing) (EC 6.3.5.5); carbamoyl-phosphate synthase (ammonia) (EC 6.3.4.16). Genes: carB (FQY83_02320, A0A5C5UCE6)
  hydrogencarbonate + L-glutamine + 2 ATP + H2O = carbamoyl phosphate + L-glutamate + 2 ADP + phosphate + 2 H(+) [RHEA:18633]
  hydrogencarbonate + NH4(+) + 2 ATP = carbamoyl phosphate + 2 ADP + phosphate + 2 H(+) [RHEA:18029]
Step 2 of 3: aspartate carbamoyltransferase (EC 2.1.3.2). Genes: pyrB (FQY83_12230, A0A5C5U006)
  carbamoyl phosphate + L-aspartate = N-carbamoyl-L-aspartate + phosphate + H(+) [RHEA:20013]

Sub-pathway: orotate from (S)-dihydroorotate (quinone route)
Step 1 of 1: dihydroorotate dehydrogenase (quinone) (EC 1.3.5.2). Genes: pyrD (FQY83_01205, A0A5C5UBH0)
  (S)-dihydroorotate + a quinone = orotate + a quinol [RHEA:30187]

Sub-pathway: UMP from orotate
Step 1 of 2: orotate phosphoribosyltransferase (EC 2.4.2.10). Genes: pyrE (FQY83_04900, A0A5C5U7F7)
  orotidine 5'-phosphate + diphosphate = orotate + 5-phospho-alpha-D-ribose 1-diphosphate [RHEA:10380]
Step 2 of 2: orotidine-5'-phosphate decarboxylase (EC 4.1.1.23). Genes: pyrF (FQY83_10570, A0A5C5U165)
  orotidine 5'-phosphate + H(+) = UMP + CO2 [RHEA:11596]
